Receptor: pecam1
Organism: Danio rerio

Ligands in cell-cell communication lists:
pecam1: listed by CellChatDB; PECAM1 signalling; cell-cell contact; KEGG: mmu04514
si:dkey-237i9.8: listed by CellChatDB; PECAM1 signalling; cell-cell contact; KEGG: mmu04514